Organism: Mannheimia pernigra. Proteins placed by automatic annotation (unreviewed entries).

Sub-pathway: dUMP from dCTP (dUTP route)
Step 1 of 2: dCTP deaminase (EC 3.5.4.13). Genes: dcd (HV559_08750, A0A7H8UQE6)
  dCTP + H2O + H(+) = dUTP + NH4(+) [RHEA:22680]
Step 2 of 2: dUTP diphosphatase (EC 3.6.1.23). Genes: dut (HV559_01040, A0A7D5DV13)
  dUTP + H2O = dUMP + diphosphate + H(+) [RHEA:10248]

Pathway: dUMP biosynthesis (pyrimidine metabolism) in Mannheimia pernigra.
